Organism: Mycoavidus cysteinexigens B1EB, genome GCF_003966915.1 (Betaproteobacteria); 21 of 21 orthologous groups of one pathway present.

- RpsA, Ribosomal protein S1 (COG0539): MCB1EB_RS09005 (WP_026921289.1, 567 aa)
- RpsB, Ribosomal protein S2 (COG0052): MCB1EB_RS04380 (WP_045362700.1, 251 aa)
- RpsC, Ribosomal protein S3 (COG0092): MCB1EB_RS01250 (WP_026922064.1, 269 aa)
- RpsD, Ribosomal protein S4 or related protein (COG0522): MCB1EB_RS01345 (WP_045363465.1, 209 aa)
- RpsE, Ribosomal protein S5 (COG0098): MCB1EB_RS01305 (WP_026922053.1, 172 aa)
- RpsF, Ribosomal protein S6 (COG0360): MCB1EB_RS03450 (WP_026920940.1, 132 aa)
- RpsG, Ribosomal protein S7 (COG0049): MCB1EB_RS01205 (WP_026922073.1, 156 aa)
- RpsH, Ribosomal protein S8 (COG0096): MCB1EB_RS01290 (WP_026922056.1, 131 aa)
- RpsI, Ribosomal protein S9 (COG0103): MCB1EB_RS10300 (WP_026921463.1, 130 aa)
- RpsJ, Ribosomal protein S10 (COG0051): MCB1EB_RS01215 (WP_026922071.1, 104 aa)
- RpsK, Ribosomal protein S11 (COG0100): MCB1EB_RS01340 (WP_026922048.1, 134 aa)
- RpsL, Ribosomal protein S12 (COG0048): MCB1EB_RS01200 (WP_026922074.1, 125 aa)
- RpsM, Ribosomal protein S13 (COG0099): MCB1EB_RS01335 (WP_026922049.1, 121 aa)
- RpsN, Ribosomal protein S14 (COG0199): MCB1EB_RS01285 (WP_045366004.1, 101 aa)
- RpsO, Ribosomal protein S15P/S13E (COG0184): MCB1EB_RS08690 (WP_026921252.1, 89 aa)
- RpsP, Ribosomal protein S16 (COG0228): MCB1EB_RS04280 (WP_045362726.1, 83 aa)
- RpsQ, Ribosomal protein S17 (COG0186): MCB1EB_RS01265 (WP_026922061.1, 89 aa)
- RpsR, Ribosomal protein S18 (COG0238): MCB1EB_RS03460 (WP_026920938.1, 91 aa)
- RpsS, Ribosomal protein S19 (COG0185): MCB1EB_RS01240 (WP_045363473.1, 91 aa)
- RpsT, Ribosomal protein S20 (COG0268): MCB1EB_RS11020 (WP_026921591.1, 94 aa)
- RpsU, Ribosomal protein S21 (COG0828): MCB1EB_RS05170 (WP_026920659.1, 70 aa)

Pathway or system: Ribosome 30S subunit.
